Organism: Corvus moneduloides. Proteins placed by automatic annotation (unreviewed entries).

Member: medium-chain acyl-CoA dehydrogenase (EC 1.3.8.7). Genes: LOC116439115 (A0A8C3DQR2)
  hexanoyl-CoA + oxidized [electron-transfer flavoprotein] + H(+) = (2E)-hexenoyl-CoA + reduced [electron-transfer flavoprotein] [RHEA:43464]
  oxidized [electron-transfer flavoprotein] + hexadecanoyl-CoA + H(+) = (2E)-hexadecenoyl-CoA + reduced [electron-transfer flavoprotein] [RHEA:43448]
  tetradecanoyl-CoA + oxidized [electron-transfer flavoprotein] + H(+) = (2E)-tetradecenoyl-CoA + reduced [electron-transfer flavoprotein] [RHEA:47316]
  dodecanoyl-CoA + oxidized [electron-transfer flavoprotein] + H(+) = (2E)-dodecenoyl-CoA + reduced [electron-transfer flavoprotein] [RHEA:47296]
  a medium-chain 2,3-saturated fatty acyl-CoA + oxidized [electron-transfer flavoprotein] + H(+) = a medium-chain (2E)-enoyl-CoA + reduced [electron-transfer flavoprotein] [RHEA:14477]
  pentanoyl-CoA + oxidized [electron-transfer flavoprotein] + H(+) = (2E)-pentenoyl-CoA + reduced [electron-transfer flavoprotein] [RHEA:43456]
  decanoyl-CoA + oxidized [electron-transfer flavoprotein] + H(+) = (2E)-decenoyl-CoA + reduced [electron-transfer flavoprotein] [RHEA:48176]
  octanoyl-CoA + oxidized [electron-transfer flavoprotein] + H(+) = (2E)-octenoyl-CoA + reduced [electron-transfer flavoprotein] [RHEA:48180]
Member: long-chain-acyl-CoA dehydrogenase (EC 1.3.8.8). Genes: ACADL (A0A8C3ETT1)
  hexanoyl-CoA + oxidized [electron-transfer flavoprotein] + H(+) = (2E)-hexenoyl-CoA + reduced [electron-transfer flavoprotein] [RHEA:43464]
  oxidized [electron-transfer flavoprotein] + hexadecanoyl-CoA + H(+) = (2E)-hexadecenoyl-CoA + reduced [electron-transfer flavoprotein] [RHEA:43448]
  tetradecanoyl-CoA + oxidized [electron-transfer flavoprotein] + H(+) = (2E)-tetradecenoyl-CoA + reduced [electron-transfer flavoprotein] [RHEA:47316]
  dodecanoyl-CoA + oxidized [electron-transfer flavoprotein] + H(+) = (2E)-dodecenoyl-CoA + reduced [electron-transfer flavoprotein] [RHEA:47296]
  decanoyl-CoA + oxidized [electron-transfer flavoprotein] + H(+) = (2E)-decenoyl-CoA + reduced [electron-transfer flavoprotein] [RHEA:48176]
  octanoyl-CoA + oxidized [electron-transfer flavoprotein] + H(+) = (2E)-octenoyl-CoA + reduced [electron-transfer flavoprotein] [RHEA:48180]
  a long-chain 2,3-saturated fatty acyl-CoA + oxidized [electron-transfer flavoprotein] + H(+) = a long-chain (2E)-enoyl-CoA + reduced [electron-transfer flavoprotein] [RHEA:17721]
  oxidized [electron-transfer flavoprotein] + (9Z)-octadecenoyl-CoA + H(+) = (2E,9Z)-octadecadienoyl-CoA + reduced [electron-transfer flavoprotein] [RHEA:47300]
  eicosanoyl-CoA + oxidized [electron-transfer flavoprotein] + H(+) = (2E)-eicosenoyl-CoA + reduced [electron-transfer flavoprotein] [RHEA:47236]
  octadecanoyl-CoA + oxidized [electron-transfer flavoprotein] + H(+) = (2E)-octadecenoyl-CoA + reduced [electron-transfer flavoprotein] [RHEA:47240]
  (5Z)-tetradecenoyl-CoA + oxidized [electron-transfer flavoprotein] + H(+) = (2E,5Z)-tetradecadienoyl-CoA + reduced [electron-transfer flavoprotein] [RHEA:47448]
  docosanoyl-CoA + oxidized [electron-transfer flavoprotein] + H(+) = (2E)-docosenoyl-CoA + reduced [electron-transfer flavoprotein] [RHEA:47228]
  tetracosanoyl-CoA + oxidized [electron-transfer flavoprotein] + H(+) = (2E)-tetracosenoyl-CoA + reduced [electron-transfer flavoprotein] [RHEA:47232]
Member: long-chain-acyl-CoA dehydrogenase (EC 1.3.8.8). Genes: ACADL (A0A8C3EU05)
  hexanoyl-CoA + oxidized [electron-transfer flavoprotein] + H(+) = (2E)-hexenoyl-CoA + reduced [electron-transfer flavoprotein] [RHEA:43464]
  oxidized [electron-transfer flavoprotein] + hexadecanoyl-CoA + H(+) = (2E)-hexadecenoyl-CoA + reduced [electron-transfer flavoprotein] [RHEA:43448]
  tetradecanoyl-CoA + oxidized [electron-transfer flavoprotein] + H(+) = (2E)-tetradecenoyl-CoA + reduced [electron-transfer flavoprotein] [RHEA:47316]
  dodecanoyl-CoA + oxidized [electron-transfer flavoprotein] + H(+) = (2E)-dodecenoyl-CoA + reduced [electron-transfer flavoprotein] [RHEA:47296]
  decanoyl-CoA + oxidized [electron-transfer flavoprotein] + H(+) = (2E)-decenoyl-CoA + reduced [electron-transfer flavoprotein] [RHEA:48176]
  octanoyl-CoA + oxidized [electron-transfer flavoprotein] + H(+) = (2E)-octenoyl-CoA + reduced [electron-transfer flavoprotein] [RHEA:48180]
  eicosanoyl-CoA + oxidized [electron-transfer flavoprotein] + H(+) = (2E)-eicosenoyl-CoA + reduced [electron-transfer flavoprotein] [RHEA:47236]
  octadecanoyl-CoA + oxidized [electron-transfer flavoprotein] + H(+) = (2E)-octadecenoyl-CoA + reduced [electron-transfer flavoprotein] [RHEA:47240]
  oxidized [electron-transfer flavoprotein] + (9Z)-octadecenoyl-CoA + H(+) = (2E,9Z)-octadecadienoyl-CoA + reduced [electron-transfer flavoprotein] [RHEA:47300]
  a long-chain 2,3-saturated fatty acyl-CoA + oxidized [electron-transfer flavoprotein] + H(+) = a long-chain (2E)-enoyl-CoA + reduced [electron-transfer flavoprotein] [RHEA:17721]
  (5Z)-tetradecenoyl-CoA + oxidized [electron-transfer flavoprotein] + H(+) = (2E,5Z)-tetradecadienoyl-CoA + reduced [electron-transfer flavoprotein] [RHEA:47448]
  docosanoyl-CoA + oxidized [electron-transfer flavoprotein] + H(+) = (2E)-docosenoyl-CoA + reduced [electron-transfer flavoprotein] [RHEA:47228]
  tetracosanoyl-CoA + oxidized [electron-transfer flavoprotein] + H(+) = (2E)-tetracosenoyl-CoA + reduced [electron-transfer flavoprotein] [RHEA:47232]
Member: medium-chain acyl-CoA dehydrogenase (EC 1.3.8.7). Genes: ACADM (A0A8C3E3H3)
  hexanoyl-CoA + oxidized [electron-transfer flavoprotein] + H(+) = (2E)-hexenoyl-CoA + reduced [electron-transfer flavoprotein] [RHEA:43464]
  tetradecanoyl-CoA + oxidized [electron-transfer flavoprotein] + H(+) = (2E)-tetradecenoyl-CoA + reduced [electron-transfer flavoprotein] [RHEA:47316]
  oxidized [electron-transfer flavoprotein] + hexadecanoyl-CoA + H(+) = (2E)-hexadecenoyl-CoA + reduced [electron-transfer flavoprotein] [RHEA:43448]
  dodecanoyl-CoA + oxidized [electron-transfer flavoprotein] + H(+) = (2E)-dodecenoyl-CoA + reduced [electron-transfer flavoprotein] [RHEA:47296]
  a medium-chain 2,3-saturated fatty acyl-CoA + oxidized [electron-transfer flavoprotein] + H(+) = a medium-chain (2E)-enoyl-CoA + reduced [electron-transfer flavoprotein] [RHEA:14477]
  pentanoyl-CoA + oxidized [electron-transfer flavoprotein] + H(+) = (2E)-pentenoyl-CoA + reduced [electron-transfer flavoprotein] [RHEA:43456]
  decanoyl-CoA + oxidized [electron-transfer flavoprotein] + H(+) = (2E)-decenoyl-CoA + reduced [electron-transfer flavoprotein] [RHEA:48176]
  octanoyl-CoA + oxidized [electron-transfer flavoprotein] + H(+) = (2E)-octenoyl-CoA + reduced [electron-transfer flavoprotein] [RHEA:48180]

Pathway: mitochondrial fatty acid beta-oxidation (lipid metabolism) in Corvus moneduloides.
